# Protein biosynthesis > organelle machinery > plastidial ribosome > small ribosomal subunit proteome > component psRPS11

Organism: Setaria viridis
Source: MapMan bin assignment (PLAZA 5.0)

Genes assigned to this bin (1):
- rps11 (ribosomal protein S11)

Identifier: 17.7.2.2.11
Parent bin: Protein biosynthesis > organelle machinery > plastidial ribosome > small ribosomal subunit proteome
